# Sulfur metabolism - Corynebacterium auris
KEGG pathway caui00920
Organism: Corynebacterium auris (Prokaryotes > Bacteria > Actinomycetota > Corynebacterium)
Genes are placed on KEGG's reference pathway by orthology. The organism may not use every step.
Only part of this genome's gene assignments is listed here.
Class: Metabolism > Energy metabolism

Cysteine biosynthesis, serine => cysteine (module M00021, complete in this genome)
(1) L-Serine => O-Acetyl-L-serine. L-Serine + Acetyl-CoA <=> O-Acetyl-L-serine + CoA (R00586, EC 2.3.1.30). Catalysed by serine O-acetyltransferase: cysE (CAURIS_09130).
(2) O-Acetyl-L-serine + Hydrogen sulfide => L-Cysteine. O-Acetyl-L-serine + Hydrogen sulfide <=> L-Cysteine + Acetate (R00897, EC 2.5.1.47). Catalysed by cysteine synthase: cysK1 (CAURIS_09125).

Assimilatory sulfate reduction, sulfate => H2S (module M00176, partly present)
(1) Sulfate <=> Adenylyl sulfate. ATP + Sulfate <=> Diphosphate + Adenylyl sulfate (R00529, EC 2.7.7.4). Catalysed by sulfate adenylyltransferase subunit 1: cysNC (CAURIS_10135); sulfate adenylyltransferase subunit 2: cysD (CAURIS_10140).
(2) Adenylyl sulfate => 3'-Phosphoadenylyl sulfate. Reaction R00509.
(3) 3'-Phosphoadenylyl sulfate => Sulfite. Thioredoxin + 3'-Phosphoadenylyl sulfate <=> Thioredoxin disulfide + Sulfite + Adenosine 3',5'-bisphosphate (R02021, EC 1.8.4.8). Catalysed by phosphoadenosine phosphosulfate reductase: cysH (CAURIS_10145).
(4) Sulfite <=> Hydrogen sulfide. Hydrogen sulfide + 6 Oxidized ferredoxin + 3 H2O <=> Sulfite + 6 Reduced ferredoxin + 6 H+ (R00859, EC 1.8.7.1). Catalysed by sulfite reductase (ferredoxin): sir (CAURIS_10155).

Further reactions
  3'-Phosphoadenylyl sulfate => Adenylyl sulfate. 3'-Phosphoadenylyl sulfate + H2O <=> Adenylyl sulfate + Orthophosphate (R00508, EC 3.1.3.7). Catalysed by 3'(2'), 5'-bisphosphate nucleotidase: cysQ (CAURIS_03395); bifunctional oligoribonuclease and PAP phosphatase NrnA: nrnA (CAURIS_06930).
  Thiosulfate => Sulfite. Thiosulfate + Cyanide ion <=> Sulfite + Thiocyanate (R01931, EC 2.8.1.1). Catalysed by thiosulfate/3-mercaptopyruvate sulfurtransferase: sseA1 (CAURIS_02625), sseA2 (CAURIS_10015).
  L-Homoserine => O-Succinyl-L-homoserine. Succinyl-CoA + L-Homoserine <=> CoA + O-Succinyl-L-homoserine (R01777, EC 2.3.1.46). Catalysed by homoserine O-acetyltransferase/O-succinyltransferase: metX (CAURIS_02475).
  Alkanesulfonate => Sulfite. Alkanesulfonate + Reduced FMN + Oxygen <=> Aldehyde + FMN + Sulfite + H2O (R07210, EC 1.14.14.5). Catalysed by alkanesulfonate monooxygenase: ssuD (CAURIS_11015).
  Methanesulfonic acid => Sulfite. Methanesulfonic acid + Reduced FMN + Oxygen <=> FMN + Sulfite + H2O + Formaldehyde (R10206, EC 1.14.14.34, 1.14.14.5). Catalysed by alkanesulfonate monooxygenase: ssuD.

Other genes on the map
  tauA (CAURIS_00045): taurine transport system substrate-binding protein [K15551]
  cmpB (CAURIS_00040): taurine transport system permease protein [K15552]

Modules complete in this genome
  Cysteine biosynthesis, serine => cysteine (M00021)
